Organism: Brassica napus
Source: MapMan bin assignment (PLAZA 5.0)

Genes assigned to this bin (5):
A01p15310, A03p54940, C01p19260, C07p53330, C09p32980

MapMan bin: Carbohydrate metabolism > trehalose metabolism > trehalase
Identifier: 3.3.3
Parent bin: Carbohydrate metabolism > trehalose metabolism
